Alpha-ribazole biosynthesis in Actinokineospora spheciospongiae

Class: Nucleoside biosynthesis. Proteins placed by automatic annotation (unreviewed entries).

Sub-pathway: alpha-ribazole from 5,6-dimethylbenzimidazole
Step 1 of 2: nicotinate-nucleotide--dimethylbenzimidazole phosphoribosyltransferase (EC 2.4.2.21). Genes: cobT (UO65_3273, W7IKM1)
  5,6-dimethylbenzimidazole + nicotinate beta-D-ribonucleotide = alpha-ribazole 5'-phosphate + nicotinate + H(+) [RHEA:11196]
